# Thiamine metabolism - Flavobacterium enshiense
KEGG pathway feh00730
Organism: Flavobacterium enshiense (Prokaryotes > Bacteria > Bacteroidota > Flavobacterium)
Genes are placed on KEGG's reference pathway by orthology. The organism may not use every step.
Class: Metabolism > Metabolism of cofactors and vitamins

Thiamine biosynthesis, prokaryotes, AIR (+ DXP/tyrosine) => TMP/TPP (module M00127, partly present)
1) Sulfur-carrier protein => Adenylyl-[sulfur-carrier protein]. Reaction R07459. No gene is listed for this step.
2) Adenylyl-[sulfur-carrier protein] => Thiocarboxy-[sulfur-carrier protein]. Reaction R07461. No gene is listed for this step.
3) New starting compound: L-Tyrosine => Iminoglycine. L-Tyrosine + S-Adenosyl-L-methionine + Reduced acceptor <=> Iminoglycine + 4-Cresol + 5'-Deoxyadenosine + L-Methionine + Acceptor (R10246, EC 4.1.99.19). Catalysed by 2-iminoacetate synthase: thiH (LZF87_01815).
4) 1-Deoxy-D-xylulose 5-phosphate + Iminoglycine + Thiocarboxy-[sulfur-carrier protein] => 2-[(2R,5Z)-2-Carboxy-4-methylthiazol-5(2H)-ylidene]ethyl phosphate. 1-Deoxy-D-xylulose 5-phosphate + Iminoglycine + Thiocarboxy-[sulfur-carrier protein] <=> 2-[(2R,5Z)-2-Carboxy-4-methylthiazol-5(2H)-ylidene]ethyl phosphate + Sulfur-carrier protein + 2 H2O (R10247, EC 2.8.1.10). Catalysed by thiazole synthase: LZF87_01810.
5) 2-[(2R,5Z)-2-Carboxy-4-methylthiazol-5(2H)-ylidene]ethyl phosphate => 2-(2-Carboxy-4-methylthiazol-5-yl)ethyl phosphate. Reaction R09977. No gene is listed for this step.
6) New starting compound: Aminoimidazole ribotide => 4-Amino-2-methyl-5-(phosphooxymethyl)pyrimidine. Aminoimidazole ribotide + S-Adenosyl-L-methionine <=> 4-Amino-2-methyl-5-(phosphooxymethyl)pyrimidine + 5'-Deoxyadenosine + L-Methionine + Formate + CO (R03472, EC 4.1.99.17). Catalysed by phosphomethylpyrimidine synthase: thiC (LZF87_01790).
7) 4-Amino-2-methyl-5-(phosphooxymethyl)pyrimidine => 4-Amino-5-hydroxymethyl-2-methylpyrimidine diphosphate. ATP + 4-Amino-2-methyl-5-(phosphooxymethyl)pyrimidine <=> ADP + 4-Amino-5-hydroxymethyl-2-methylpyrimidine diphosphate (R04509, EC 2.7.4.7). Catalysed by hydroxymethylpyrimidine/phosphomethylpyrimidine kinase: LZF87_01800.
8) 4-Amino-5-hydroxymethyl-2-methylpyrimidine diphosphate + 2-(2-Carboxy-4-methylthiazol-5-yl)ethyl phosphate => Thiamin monophosphate. 4-Amino-5-hydroxymethyl-2-methylpyrimidine diphosphate + 2-(2-Carboxy-4-methylthiazol-5-yl)ethyl phosphate <=> Thiamin monophosphate + Diphosphate + CO2 (R10712, EC 2.5.1.3). Catalysed by thiamine-phosphate pyrophosphorylase: LZF87_01795, LZF87_01805.
9) Thiamin monophosphate => Thiamin diphosphate. ATP + Thiamin monophosphate <=> ADP + Thiamin diphosphate (R00617, EC 2.7.4.16). Catalysed by thiamine-monophosphate kinase: thiL (LZF87_04115).

Thiamine salvage pathway, HMP/HET => TMP (module M00899, partly present)
1) 5-(2-Hydroxyethyl)-4-methylthiazole => 4-Methyl-5-(2-phosphooxyethyl)thiazole. Reaction R04448. No gene is listed for this step.
2) New starting compound: 4-Amino-5-hydroxymethyl-2-methylpyrimidine => 4-Amino-2-methyl-5-(phosphooxymethyl)pyrimidine. ATP + 4-Amino-5-hydroxymethyl-2-methylpyrimidine <=> ADP + 4-Amino-2-methyl-5-(phosphooxymethyl)pyrimidine (R03471, EC 2.7.1.49). Catalysed by hydroxymethylpyrimidine/phosphomethylpyrimidine kinase: LZF87_01800.
3) 4-Amino-2-methyl-5-(phosphooxymethyl)pyrimidine => 4-Amino-5-hydroxymethyl-2-methylpyrimidine diphosphate. Reaction R04509 (LZF87_01800), as in step 7 of module M00127.
4) 4-Amino-5-hydroxymethyl-2-methylpyrimidine diphosphate + 4-Methyl-5-(2-phosphooxyethyl)thiazole => Thiamin monophosphate. 4-Amino-5-hydroxymethyl-2-methylpyrimidine diphosphate + 4-Methyl-5-(2-phosphooxyethyl)thiazole <=> Diphosphate + Thiamin monophosphate (R03223, EC 2.5.1.3). Catalysed by thiamine-phosphate pyrophosphorylase: LZF87_01795, LZF87_01805.

Further reactions
* Thiamin monophosphate => Thiamine. Thiamin monophosphate + H2O <=> Thiamine + Orthophosphate (R02135, EC 3.1.3.100). Catalysed by ribosome biogenesis GTPase / thiamine phosphate phosphatase: rsgA (LZF87_05540).
* Thiamine => Thiamin diphosphate. ATP + Thiamine <=> AMP + Thiamin diphosphate (R00619, EC 2.7.6.2). Catalysed by thiamine pyrophosphokinase: LZF87_13480.
* Thiamin diphosphate => Thiamin monophosphate. Thiamin diphosphate + H2O <=> Thiamin monophosphate + Orthophosphate (R00615, EC 3.6.1.-). Catalysed by ribosome biogenesis GTPase / thiamine phosphate phosphatase: rsgA.
* Thiamin diphosphate => Thiamin triphosphate. Thiamin diphosphate + ADP <=> Thiamin triphosphate + AMP (R11319, EC 2.7.4.3). Catalysed by adenylate kinase: LZF87_06080.
* D-Glyceraldehyde 3-phosphate + Pyruvate => 1-Deoxy-D-xylulose 5-phosphate. Pyruvate + D-Glyceraldehyde 3-phosphate <=> 1-Deoxy-D-xylulose 5-phosphate + CO2 (R05636, EC 2.2.1.7). Catalysed by 1-deoxy-D-xylulose-5-phosphate synthase: LZF87_02005.
* [Enzyme]-cysteine + L-Cysteine => [Enzyme]-S-sulfanylcysteine. [Enzyme]-cysteine + L-Cysteine <=> [Enzyme]-S-sulfanylcysteine + L-Alanine (R07460, EC 2.8.1.7). Catalysed by cysteine desulfurase: LZF87_11480.
